Organism: Arabidopsis thaliana
Source: PlantRegMap
Method: promoter scan with the factor's binding motif, no further support

Genes with the motif in their promoter (504):
ABCA4, ABCC9, AGL53, APO3, APPR6, APX2, APX3, AQI, ARL2, ARLA1C, AT1G02670, AT1G03030, AT1G03180, AT1G04900, AT1G05030, AT1G05330, AT1G05350, AT1G05440, AT1G05540, AT1G07080, AT1G09470, AT1G09480, AT1G09483, AT1G09500, AT1G09510,
AT1G11070, AT1G11220, AT1G11230, AT1G11480, AT1G16560, AT1G16650, AT1G18210, AT1G18310, AT1G18320, AT1G19070, AT1G19650, AT1G19680, AT1G20490, AT1G21940, AT1G21950, AT1G22270, AT1G22320, AT1G23830, AT1G25275, AT1G25375, AT1G27000, AT1G27330, AT1G30660, AT1G31950, AT1G32730,
AT1G34792, AT1G34860, AT1G34910, AT1G35035, AT1G35040, AT1G36622, AT1G44080, AT1G44790, AT1G47350, AT1G49330, AT1G49870, AT1G50110, AT1G50270, AT1G51400, AT1G52347, AT1G52680, AT1G52800, AT1G56130, AT1G56710, AT1G58684, AT1G58983, AT1G59359, AT1G59950, AT1G61065, AT1G65120,
AT1G67020, AT1G67540, AT1G68110, AT1G69252, AT1G70650, AT1G70950, AT1G71530, AT1G74490, AT1G74780, AT1G74840, AT1G75140, AT1G75620, AT1G76065, AT1G76994, AT1G77370, AT1G77480, AT1G77655, AT1G77815, AT1G79150, AT2G01275, AT2G02160, AT2G03040, AT2G03740, AT2G04700, AT2G05160,
AT2G05185, AT2G06908, AT2G07110, AT2G12935, AT2G13463, AT2G14288, AT2G14800, AT2G16245, AT2G18193, AT2G18370, AT2G18740, AT2G19320, AT2G19796, AT2G19802, AT2G21130, AT2G25830, AT2G26511, AT2G31985, AT2G32020, AT2G32315, AT2G32320, AT2G33180, AT2G34224, AT2G34230, AT2G34240,
AT2G35170, AT2G38465, AT2G43018, AT2G43500, AT2G44660, AT2G45290, AT2G45610, AT2G46170, AT2G46290, AT2G46300, AT2G46535, AT2G47010, AT2G47780, AT3G01620, AT3G01630, AT3G02270, AT3G03150, AT3G03160, AT3G05130, AT3G05460, AT3G05700, AT3G05858, AT3G06280, AT3G07195, AT3G08530,
AT3G09500, AT3G09510, AT3G10415, AT3G10510, AT3G11450, AT3G11770, AT3G12010, AT3G12012, AT3G12210, AT3G12502, AT3G12840, AT3G14160, AT3G14870, AT3G15420, AT3G15430, AT3G15520, AT3G15860, AT3G15940, AT3G16040, AT3G16220, AT3G18120, AT3G19790, AT3G19800, AT3G20340, AT3G20690,
AT3G22100, AT3G24640, AT3G27210, AT3G28220, AT3G29305, AT3G29636, AT3G29638, AT3G42660, AT3G42728, AT3G42786, AT3G43110, AT3G43291, AT3G44100, AT3G44261, AT3G44713, AT3G45430, AT3G45730, AT3G46630, AT3G47160, AT3G47540, AT3G48820, AT3G48830, AT3G49270, AT3G49480, AT3G54440,
AT3G54760, AT3G55140, AT3G55900, AT3G55910, AT3G57460, AT3G59020, AT3G60966, AT3G61290, AT3G62140, AT3G62940, AT4G00700, AT4G01245, AT4G02005, AT4G02110, AT4G02425, AT4G02900, AT4G05070, AT4G05071, AT4G05470, AT4G07408, AT4G07950, AT4G08230, AT4G09430, AT4G11910, AT4G12005,
AT4G13050, AT4G15120, AT4G16195, AT4G16500, AT4G17200, AT4G17245, AT4G17453, AT4G17830, AT4G18920, AT4G21020, AT4G23820, AT4G23840, AT4G25020, AT4G25280, AT4G27530, AT4G29440, AT4G30620, AT4G30872, AT4G32272, AT4G32295, AT4G33970, AT4G34540, AT4G35110, AT4G36032, AT4G36980,
AT4G37220, AT4G37710, AT4G39360, AT4G39670, AT5G01200, AT5G01300, AT5G01570, AT5G02860, AT5G03495, AT5G04090, AT5G05330, AT5G05480, AT5G07730, AT5G07760, AT5G07860, AT5G07870, AT5G08430, AT5G10950, AT5G11700, AT5G14011, AT5G15430, AT5G15560, AT5G15948, AT5G15950, AT5G16990,
AT5G17262, AT5G17523, AT5G17530, AT5G17660, AT5G17670, AT5G17930, AT5G18910, AT5G18920, AT5G21110, AT5G22608, AT5G22730, AT5G23380, AT5G24155, AT5G24710, AT5G25990, AT5G26970, AT5G27238, AT5G28821, AT5G33390, AT5G33399, AT5G38400, AT5G39090, AT5G39520, AT5G40860, AT5G41830,
AT5G42290, AT5G44540, AT5G45472, AT5G46870, AT5G46874, AT5G47530, AT5G47550, AT5G48610, AT5G48775, AT5G49440, AT5G50230, AT5G52070, AT5G52495, AT5G52500, AT5G52530, AT5G52800, AT5G53570, AT5G54410, AT5G54450, AT5G55640, AT5G55670, AT5G56380, AT5G57080, AT5G60460, AT5G61910,
AT5G61920, AT5G61940, AT5G62710, AT5G63000, AT5G64880, AT5G66053, AT5G66211, AT5G66770, AT5G66780, AT5G67200, AT5G67460, ATG6, ATGSTF13, ATLP-1, AtMT4a, BAM1, BCAT4, BON2, BST1, bZIP3, CAX7, CHX3, CIB1, ckl12, CLH1,
CML37, CORI3, Cpn60beta3, cPT4, CPUORF47, CRK41, CRT1a, CXE12, CYP71B2, CYP72A13, DAR7, DDB2, DGK1, DHS1, DIN11, DRM2, EDS1, EMB1025, EMB2795, ERD10, ERF10, ERS, FBL17, FIM1, FPS2,
FQR1, FRO3, ftsh7, FUS9, FY, GFAT, GGT1, GILT, GolS1, GolS10, GRP2B, GSTF6, GSTU18, GSTU20, HAOX2, HB26, HCF136, HY2, IAA19, INT1, ISU2, KEA3, KIN1, KINESIN-12B, KMS2,
LEA7, LPPepsilon1, MAMI, MAX2, MBD11, MC7, MCT2, MEF20, MES8, MIR777, MIR870, MIRO2, MIS12, MKK10, MPK15, MUTE, MYB0, MYB122, MYB34, NAC023, NAI1, NAMT1, NAP, NCED9, NDB3,
NdhL, NHX3, NTMC2T5.1, NUDX15, OCT5, ORC1A, OSB1, OVA4, PAO2, PAP18, PARC6, PCL1, PDIL1-1, PGAZAT, PGI1, PGL5, PIMT2, PLDEPSILON, PLL4, PnsB5, PP2-B15, PRA7, PRF3, PRN, PRP1,
PRP2, PSAG, PTAC17, RAD23C, RAP2.6, RCP1, RLP34, ROC1, RPT1A, RTFL6, SAE2, SAR1B, SARA1A, SCAMP2, SCPL43, SCPL49, SDG11, SDN2, SDR5, SEF, SR34b, SUC1, SUC5, SUMO1, SWEET6,
SYP43, SYP73, TAPX, TBL13, TBL22, TET2, TOPP7, TRFL6, TRM5, TRM6, TTN10, TXND9, U49.1, UGP1, UGT73B1, UGT84A2, UGT85A1, UMAMIT6, UNE18, URE, VIM4, VIM5, VSR3, WDR5a, WIN2,
WRKY42, YUC10, ZR3, ZYP1a

Regulon: PIL5 targets
Transcription factor gene: AT2G20180
Family: bHLH
Product: phytochrome interacting factor 3-like 5
